ceramide and sphingolipid recycling and degradation (yeast) in Halopteris paniculata
Subsystem of phaeogem Halopteris paniculata, a genome-scale metabolic model of Halopteris paniculata. It holds 7 reactions and 22 genes.

1. Phytoceramidase
   a very-long-chain (2'R)-2'-hydroxy-phytoceramide + H2O → a phytosphingosine + a very-long-chain (2R)-2-hydroxy fatty acid  (cytosol)
   Genes: H_paniculata_contig286_7790_1

2. RXN-13733
   a dihydroceramide + H2O ⇌ sphinganine + a carboxylate  (cytosol)
   Genes: H_paniculata_contig286_7790_1

3. ATP:sphinganine 1-phosphotransferase
   sphinganine + ATP → H+ + sphinganine 1-phosphate + ADP  (cytosol)
   Genes: (H_paniculata_contig265_7232_1) or (H_paniculata_contig18843_4701_1) or (H_paniculata_contig16727_3796_1)

4. Sphinganine-1-phosphate pamlmitaldehyde-lyase
   sphinganine 1-phosphate → hexadecanal + O-phosphoethanolamine  (cytosol)
   Genes: H_paniculata_contig7296_15264_1

5. Palmitate:CoA ligase (AMP-forming)
   palmitate + coenzyme A + ATP → palmitoyl-CoA + diphosphate + AMP  (cytosol)
   Genes: (H_paniculata_contig15933_3438_1) or (H_paniculata_contig9154_16969_1) or (H_paniculata_contig3474_9263_1) or (H_paniculata_contig5416_12862_1) or (H_paniculata_contig9154_16969_1 and H_paniculata_contig6873_14790_1) or (H_paniculata_contig1798_4331_1) or (H_paniculata_contig13173_1987_1) or (H_paniculata_contig14418_2654_1) or (H_paniculata_contig15566_3247_1) or (H_paniculata_contig14418_2654_1 and H_paniculata_contig13173_1987_1) or (H_paniculata_contig3474_9263_1 and H_paniculata_contig14791_2859_1) or (H_paniculata_contig7214_15192_1 and H_paniculata_contig62086_13948_1) or (H_paniculata_contig5520_12999_1) or (H_paniculata_contig12167_1374_1 and H_paniculata_contig24685_6690_1) or (H_paniculata_contig245_6639_1) or (H_paniculata_contig24685_6690_1 and H_paniculata_contig62086_13948_1 and H_paniculata_contig16108_3532_1 and H_paniculata_contig12167_1374_1 and H_paniculata_contig7214_15192_1 and H_paniculata_contig15933_3438_1) or (H_paniculata_contig6873_14790_1)

6. PHS kinase
   ATP + phytosphingosine → H+ + phytosphingosine (C18) 1-phosphate + ADP  (cytosol)
   Genes: (H_paniculata_contig18843_4701_1) or (H_paniculata_contig265_7232_1) or (H_paniculata_contig16727_3796_1)

7. RXN-13729
   phytosphingosine (C18) 1-phosphate → (R)-2-hydroxyhexadecanal + O-phosphoethanolamine  (cytosol)
   Genes: H_paniculata_contig7296_15264_1

Genes: H_paniculata_contig286_7790_1, H_paniculata_contig7296_15264_1, H_paniculata_contig15933_3438_1, H_paniculata_contig9154_16969_1, H_paniculata_contig3474_9263_1, H_paniculata_contig5416_12862_1, H_paniculata_contig6873_14790_1, H_paniculata_contig1798_4331_1, H_paniculata_contig13173_1987_1, H_paniculata_contig14418_2654_1, H_paniculata_contig15566_3247_1, H_paniculata_contig14791_2859_1, H_paniculata_contig7214_15192_1, H_paniculata_contig62086_13948_1, H_paniculata_contig5520_12999_1, H_paniculata_contig12167_1374_1, H_paniculata_contig24685_6690_1, H_paniculata_contig245_6639_1, H_paniculata_contig16108_3532_1, H_paniculata_contig18843_4701_1, H_paniculata_contig265_7232_1, H_paniculata_contig16727_3796_1